Heme A biosynthesis in Candidatus Accumulibacter regalis

Class: Porphyrin-containing compound metabolism. Proteins placed by automatic annotation (unreviewed entries).

Sub-pathway: heme A from heme O
Step 1 of 1: heme a synthase (EC 1.17.99.9). Genes: ctaA (AW11_01059, A0A011PRV6)
  Fe(II)-heme o + 2 A + H2O = Fe(II)-heme a + 2 AH2 [RHEA:63388]
